# Pinene, camphor and geraniol degradation - Salinimicrobium tongyeongense
KEGG pathway sahn00907
Organism: Salinimicrobium tongyeongense (Prokaryotes > Bacteria > Bacteroidota > Salinimicrobium)
The steps and any description are KEGG's general ones. This genome's genes are matched to them by orthology.
Only part of this genome's gene assignments is listed here.
Class: Metabolism > Metabolism of terpenoids and polyketides

Reactions
* 3-Hydroxy-3-(4-methylpent-3-en-1-yl)glutaryl-CoA => 7-Methyl-3-oxo-6-octenoyl-CoA. 3-Hydroxy-3-(4-methylpent-3-en-1-yl)glutaryl-CoA <=> 7-Methyl-3-oxo-6-octenoyl-CoA + Acetate (R08090, EC 4.1.3.4). Catalysed by hydroxymethylglutaryl-CoA lyase: JRG66_03675.
* 7-Methyl-3-oxo-6-octenoyl-CoA => 5-Methylhex-4-enoyl-CoA. 7-Methyl-3-oxo-6-octenoyl-CoA + CoA <=> 5-Methylhex-4-enoyl-CoA + Acetyl-CoA (R08091, EC 2.3.1.16). Catalysed by acetyl-CoA acyltransferase: JRG66_10830.
* 5-Methyl-3-oxo-4-hexenoyl-CoA => 3-Methylcrotonyl-CoA. 5-Methyl-3-oxo-4-hexenoyl-CoA + CoA <=> 3-Methylcrotonyl-CoA + Acetyl-CoA (R08095, EC 2.3.1.16). Catalysed by acetyl-CoA acyltransferase: JRG66_10830.
